16bestgem Undaria pinnatifida: dicranin biosynthesis
Organism: Undaria pinnatifida
4 reactions and 4 genes.

reaction | equation | compartment | EC | gene rule | PMID
RXN-11680 | a [glycerolipid]-linoleate + dioxygen + 2 a ferrocytochrome b5 + 2 H+ -> a [glycerolipid]-γ-linolenate + 2 a ferricytochrome b5 + 2 H2O | cytosol | - | (UNPIN0845CG0010 and UNPIN1397CG0050) or (UNPIN0140CG0210) or (UNPIN0364CG0070) | -
RXN-11681 | a [glycerolipid]-γ-linolenate + dioxygen + 2 a ferrocytochrome b5 + 2 H+ -> a [glycerolipid]-((9Z,12Z)-octadecadien-6-ynoate + 2 H2O + 2 a ferricytochrome b5 | cytosol | - | (UNPIN0845CG0010 and UNPIN1397CG0050) or (UNPIN0140CG0210) or (UNPIN0364CG0070) | -
RXN-8347: α-linolenate Δ6-desaturase | a [glycerolipid]-α-linolenate + dioxygen + 2 a ferrocytochrome b5 + 2 H+ -> a [glycerolipid]-stearidonate + 2 a ferricytochrome b5 + 2 H2O | cytosol | - | (UNPIN0845CG0010 and UNPIN1397CG0050) or (UNPIN0140CG0210) or (UNPIN0364CG0070) | -
RXN-11682 | a [glycerolipid]-stearidonate + 2 a ferrocytochrome b5 + dioxygen + 2 H+ -> a [glycerolipid]-dicranin + 2 a ferricytochrome b5 + 2 H2O | cytosol | - | (UNPIN0845CG0010 and UNPIN1397CG0050) or (UNPIN0364CG0070) or (UNPIN0140CG0210) | -